jasmonic acid biosynthesis

Organism: Salvia miltiorrhiza Bunge
Source: RedsageCyc enzyme list, placed on PMN pathways by enzyme name (computationally predicted pathway/genome database)

Reactions in order:
1. dioxygen + α-linolenate => 13(S)-HPOTE (EC 1.13.11.12; RXN-1321)
   enzyme: linolenate 13S-lipoxygenase, encoded by SMIL_00027821, SMIL_00007321, SMIL_00013199, SMIL_00007851
2. 13(S)-HPOTE => H2O + (9Z,13S,15Z)-12,13-epoxyoctadeca-9,11,15-trienoate (EC 4.2.1.92; RXN1F-19)
   enzyme: allene oxide synthase, encoded by SMIL_00002297, SMIL_00002298, SMIL_00004108, SMIL_00024796, SMIL_00024797, SMIL_00027707, SMIL_00028339, SMIL_00028340
3. (9Z,13S,15Z)-12,13-epoxyoctadeca-9,11,15-trienoate => 12-oxo-cis-10,15-phytodienoate (EC 5.3.99.6; ALLENE-OXIDE-CYCLASE-RXN)
   enzyme: allene oxide cyclase, encoded by SMIL_00024799, SMIL_00024796, SMIL_00024797, SMIL_00027707, SMIL_00028339, SMIL_00024374
4. H+ + NADPH + 12-oxo-cis-10,15-phytodienoate => NADP+ + 3-oxo-2-(cis-2'-pentenyl)-cyclopentane-1-octanoate (EC 1.3.1.42; 12-OXOPHYTODIENOATE-REDUCTASE-RXN)
   enzyme: 12-oxophytodienoate reductase, encoded by SMIL_00009061, SMIL_00009403, SMIL_00009404, SMIL_00009405, SMIL_00024760
5. 3-oxo-2-(cis-2'-pentenyl)-cyclopentane-1-octanoate + coenzyme A + ATP => 3-oxo-2-(cis-2'-pentenyl)-cyclopentane-1-octanoyl-CoA + AMP + diphosphate (EC 6.2.1; RXN-10695)
   enzyme: 3-oxo-2-(2'-[Z]-pentenyl)cyclopentane-1-octanoate CoA ligase, encoded by SMIL_00021404, SMIL_00027844, SMIL_00005309, SMIL_00027283, SMIL_00025871, SMIL_00025872, SMIL_00004936, SMIL_00018588, SMIL_00013608, SMIL_00013609, SMIL_00011443, SMIL_00007850, SMIL_00029591, SMIL_00022828, SMIL_00025515, SMIL_00027206, SMIL_00024511, SMIL_00024512, SMIL_00004892
6. 3-oxo-2-(cis-2'-pentenyl)-cyclopentane-1-octanoyl-CoA + dioxygen => 3-oxo-2-(cis-2'-pentenyl)-cyclopentane-1-(E-octa-2-enoyl)-CoA + hydrogen peroxide (EC 1.3.3.6; RXN-10696)
   enzyme: fatty-acyl coenzyme A oxidase, encoded by SMIL_00005874
7. 3-oxo-2-(cis-2'-pentenyl)-cyclopentane-1-(E-octa-2-enoyl)-CoA + H2O => 3-oxo-2-(cis-2'-pentenyl)-cyclopentane-1-(3R-hydroxyoctanoyl)-CoA (EC 4.2.1.17; RXN-10697)
   no enzyme is linked to this step in the database
8. NAD+ + 3-oxo-2-(cis-2'-pentenyl)-cyclopentane-1-(3R-hydroxyoctanoyl)-CoA => NADH + H+ + 3-oxo-2-(cis-2'-pentenyl)-cyclopentane-1-(3-oxooctanoyl)-CoA (EC 1.1.1.35; RXN-10698)
   no enzyme is linked to this step in the database
9. 3-oxo-2-(cis-2'-pentenyl)-cyclopentane-1-(3-oxooctanoyl)-CoA + coenzyme A => 3-oxo-2-(cis-2'-pentenyl)-cyclopentane-1-hexanoyl-CoA + acetyl-CoA (EC 2.3.1.16; RXN-10699)
   no enzyme is linked to this step in the database
10. 3-oxo-2-(cis-2'-pentenyl)-cyclopentane-1-hexanoyl-CoA + dioxygen => 3-oxo-2-(cis-2'-pentenyl)-cyclopentane-1-(E-hexa-2-enoyl)-CoA + hydrogen peroxide (EC 1.3.3.6; RXN-10706)
   enzyme: fatty-acyl coenzyme A oxidase, encoded by SMIL_00005874
11. 3-oxo-2-(cis-2'-pentenyl)-cyclopentane-1-(E-hexa-2-enoyl)-CoA + H2O => 3-oxo-2-(cis-2'-pentenyl)-cyclopentane-1-(3R-hydroxyhexanoyl)-CoA (EC 4.2.1.17; RXN-10704)
   no enzyme is linked to this step in the database
12. NAD+ + 3-oxo-2-(cis-2'-pentenyl)-cyclopentane-1-(3R-hydroxyhexanoyl)-CoA => NADH + H+ + 3-oxo-2-(cis-2'-pentenyl)-cyclopentane-1-(3-oxohexanoyl)-CoA (EC 1.1.1.35; RXN-10702)
   no enzyme is linked to this step in the database
13. 3-oxo-2-(cis-2'-pentenyl)-cyclopentane-1-(3-oxohexanoyl)-CoA + coenzyme A => 3-oxo-2-(cis-2'-pentenyl)-cyclopentane-1-butanoyl-CoA + acetyl-CoA (EC 2.3.1.16; RXN-10700)
   no enzyme is linked to this step in the database
14. 3-oxo-2-(cis-2'-pentenyl)-cyclopentane-1-butanoyl-CoA + dioxygen => 3-oxo-2-(cis-2'-pentenyl)-cyclopentane-1-(E-buta-2-enoyl)-CoA + hydrogen peroxide (EC 1.3.3.6; RXN-10707)
   no enzyme is linked to this step in the database
15. 3-oxo-2-(cis-2'-pentenyl)-cyclopentane-1-(E-buta-2-enoyl)-CoA + H2O => 3-oxo-2-(cis-2'-pentenyl)-cyclopentane-1-(3R-hydroxybutanoyl)-CoA (EC 4.2.1.17; RXN-10705)
   no enzyme is linked to this step in the database
16. NAD+ + 3-oxo-2-(cis-2'-pentenyl)-cyclopentane-1-(3R-hydroxybutanoyl)-CoA => NADH + H+ + 3-oxo-2-(cis-2'-pentenyl)-cyclopentane-1-(3-oxobutanoyl)-CoA (EC 1.1.1.35; RXN-10703)
   no enzyme is linked to this step in the database
17. 3-oxo-2-(cis-2'-pentenyl)-cyclopentane-1-(3-oxobutanoyl)-CoA + coenzyme A => (+)-7-epi-jasmonoyl-CoA + acetyl-CoA (EC 2.3.1.16; RXN-10701)
   no enzyme is linked to this step in the database
18. (+)-7-epi-jasmonoyl-CoA + H2O => H+ + (+)-7-epi-jasmonate + coenzyme A (EC 3.1.2.20; RXN-10708)
   no enzyme is linked to this step in the database
19. (+)-7-epi-jasmonate <=> (-)-jasmonate (RXN-745; spontaneous)

Genes (39): SMIL_00027821, SMIL_00007321, SMIL_00013199, SMIL_00007851, SMIL_00002297, SMIL_00002298, SMIL_00004108, SMIL_00024796, SMIL_00024797, SMIL_00027707, SMIL_00028339, SMIL_00028340, SMIL_00024799, SMIL_00024374, SMIL_00009061, SMIL_00009403, SMIL_00009404, SMIL_00009405, SMIL_00024760, SMIL_00021404, SMIL_00027844, SMIL_00005309, SMIL_00027283, SMIL_00025871, SMIL_00025872, SMIL_00004936, SMIL_00018588, SMIL_00013608, SMIL_00013609, SMIL_00011443, SMIL_00007850, SMIL_00029591, SMIL_00022828, SMIL_00025515, SMIL_00027206, SMIL_00024511, SMIL_00024512, SMIL_00004892, SMIL_00005874

Identifier: PWY-735
Synonyms: jasmonate biosynthesis
Pathway class: Jasmonate Biosynthesis; Fatty Acid Derivative Biosynthesis
Evidence in the reference record: computational

Summary (from the reference record of this pathway):
Jasmonic acid (JA), its cyclic precursors and derivatives are collectively referred to as jasmonates (JAs). Jasmonates are important intracellular regulators mediating diverse developmental processes, such as seed germination, flower and fruit development, leaf abscission, and senescence [PMID 11607536]. In addition, jasmonates induce plant defense responses against a group of pathogens [PMID 10066616] and mechanical or herbivorous insect-driven wounding [PMID 1594598]. JA biosynthesis starts with the conversion of linolenate to 12-oxo-phytodienoate (OPDA) in the chloroplast, by sequential actions of lipoxygenase (LOX), allene oxide synthase (AOS) and allene oxide cyclase (AOC). OPDA once formed in the chloroplast needs to be transported into the peroxisome where it is reduced by OPDA reductase to give rise to 3-oxo-2(cis-2'-pentenyl)-cyclopentane-1-octanoate (OPC8). OPC8, in its CoA form, is converted to JA by shortening six carbons from the octanoate side chain via three cycles of beta oxidation. The final steps of JA synthesis is catalyzed by three core enzymes of the beta-oxidation cycle, acyl-CoA oxidase (ACX), multifunctional protein containing 2-trans-enoyl-CoA hydratase and 3-hydroxyacyl-CoA dehydrogenase activities, and 3-ketoacyl-CoA thiolase (KAT). JA biosynthesis is regulated at the transcriptional level. Strong correlation of gene expression of the Arabidopsis OPR3 (At2g06050) with 13-LOX (At1g72520, At1g17420), AOC (At3g25780), AOS (At5g42650) and OPCL1 (At1g20510) was reported in [PMID 16963437].
